One subsystem of EMBL GEMs Solitalea canadensis DSM 3403, a genome-scale metabolic model of Solitalea canadensis DSM 3403: 25 reactions and 15 genes.
The model file names no subsystems; reactions are grouped by the subsystem or pathway that their identifiers have in BiGG, VMH, KEGG or MetaCyc, so a group may be only a fragment of its pathway.

1. D-alanine-D-alanine dipeptidase, EC 3.4.13.22
   D-Alanyl-D-alanine + H2O → 2 D-Alanine  (cytosol)
   Genes: WP_014682204.1

2. Murein D,D-endopeptidase (murein5px4p) (periplasm)
   H2O + Two disacharide linked murein units, pentapeptide crosslinked tetrapeptide (A2pm->D-ala) (middle of chain) → Two linked disacharide pentapeptide and tetrapeptide murein units (uncrosslinked, middle of chain)  (periplasm)
   Genes: WP_014680369.1

3. Murein D,D-endopeptidase (murein4px4px4p) (periplasm)
   H2O + Three disacharide linked murein units (tetrapeptide crosslinked tetrapeptide (A2pm->D-ala) & tetrapeptide corsslinked tetrapeptide (A2pm->D-ala)) (middle of chain) → Three disacharide linked murein units (tetrapeptide crosslinked tetrapeptide (A2pm->D-ala), one uncrosslinked tetrapaptide) (middle of chain)  (periplasm)
   Genes: WP_014680369.1

4. Murein lytic transglycosylase (murein4px4p4p) (periplasm)
   Three disacharide linked murein units (tetrapeptide crosslinked tetrapeptide (A2pm->D-ala), one uncrosslinked tetrapaptide) (middle of chain) → N-Acetyl-D-glucosamine(anhydrous)N-Acetylmuramyl-tetrapeptide + Two disacharide linked murein units, tetrapeptide corsslinked tetrapeptide (A2pm->D-ala) (middle of chain)  (periplasm)
   Genes: WP_014682559.1

5. GlcNAc-anhMurNAc tetrapeptide transport in via proton symport (periplasm)
   N-Acetyl-D-glucosamine(anhydrous)N-Acetylmuramyl-tetrapeptide [periplasm] + H+ [periplasm] → N-Acetyl-D-glucosamine(anhydrous)N-Acetylmuramyl-tetrapeptide [cytosol] + H+ [cytosol]

6. N-Acetyl-D-glucosamine(anhydrous)N-Acetylmuramyl-tetrapeptide amidase
   N-Acetyl-D-glucosamine(anhydrous)N-Acetylmuramyl-tetrapeptide + H2O → L-alanine-D-glutamate-meso-2,6-diaminoheptanedioate-D-alanine + N-Acetyl-D-glucosamine(anhydrous)N-Acetylmuramic acid  (cytosol)
   Genes: WP_014680175.1 or WP_014680426.1 or WP_014682196.1

7. Tetrapeptide L,D-carboxypeptidase
   L-alanine-D-glutamate-meso-2,6-diaminoheptanedioate-D-alanine + H2O → L-alanine-D-glutamate-meso-2,6-diaminoheptanedioate + D-Alanine  (cytosol)
   Genes: WP_014681925.1

8. UDP-N-acetylmuramate:L-alanyl-gamma-D-glutamyl-meso-diaminopimelate ligase
   L-alanine-D-glutamate-meso-2,6-diaminoheptanedioate + ATP + UDP-N-acetylmuramate → ADP + H+ + Phosphate + UDP-N-acetylmuramoyl-L-alanyl-D-gamma-glutamyl-meso-2,6-diaminopimelate  (cytosol)
   Genes: WP_014679138.1

9. UDP-N-acetylmuramate:L-alanyl-gamma-D-glutamyl-meso-diaminopimelate-D-alanine ligase
   L-alanine-D-glutamate-meso-2,6-diaminoheptanedioate-D-alanine + ATP + UDP-N-acetylmuramate → ADP + H+ + Phosphate + UDP-N-acetylmuramoyl-L-alanyl-D-gamma-glutamyl-meso-2,6-diaminopimelate-D-alanine  (cytosol)
   Genes: WP_014679138.1

10. UDP-N-acetylmuramoyl-L-alanyl-D-gamma-glutamyl-meso-2,6-diaminopimelate-D-alanine L,D-carboxypeptidase
   H2O + UDP-N-acetylmuramoyl-L-alanyl-D-gamma-glutamyl-meso-2,6-diaminopimelate-D-alanine → D-Alanine + UDP-N-acetylmuramoyl-L-alanyl-D-gamma-glutamyl-meso-2,6-diaminopimelate  (cytosol)
   Genes: WP_014681925.1

11. N-Acetyl-D-glucosamine(anhydrous)N-Acetylmuramyl beta -1,4-N-acetylglucosaminidase
   N-Acetyl-D-glucosamine(anhydrous)N-Acetylmuramic acid + H2O → N-Acetyl-D-glucosamine + 1,6-anhydrous-N-Acetylmuramate  (cytosol)

12. N-acetylglucosamine kinase, EC 2.7.1.59
   N-Acetyl-D-glucosamine + ATP → N-Acetyl-D-glucosamine 6-phosphate + ADP + H+  (cytosol)

13. 1,6-anhydrous-N-Acetylmuramate kinase
   1,6-anhydrous-N-Acetylmuramate + ATP + H2O → N-acetylmuramate 6-phosphate + ADP + H+  (cytosol)
   Genes: WP_014682272.1

14. N-Acetyl-D-glucosamine(anhydrous)N-Acetylmuramyl-tetrapeptide L,D-carboxypeptidase
   N-Acetyl-D-glucosamine(anhydrous)N-Acetylmuramyl-tetrapeptide + H2O → D-Alanine + N-Acetyl-D-glucosamine(anhydrous)N-Acetylmuramyl-tripeptide  (cytosol)
   Genes: WP_014681925.1

15. N-Acetyl-D-glucosamine(anhydrous)N-Acetylmuramyl-tripeptide amidase
   N-Acetyl-D-glucosamine(anhydrous)N-Acetylmuramyl-tripeptide + H2O → L-alanine-D-glutamate-meso-2,6-diaminoheptanedioate + N-Acetyl-D-glucosamine(anhydrous)N-Acetylmuramic acid  (cytosol)
   Genes: WP_014680175.1 or WP_014680426.1 or WP_014682196.1

16. N-Acetyl-D-glucosamine(anhydrous)N-Acetylmuramyl-tetrapeptide beta -1,4-N-acetylglucosaminidase
   N-Acetyl-D-glucosamine(anhydrous)N-Acetylmuramyl-tetrapeptide + H2O → N-Acetyl-D-glucosamine + 1,6-anhydrous-N-Acetylmuramyl-tetrapeptide  (cytosol)

17. Anhydrous-N-Acetylmuramyl-tetrapeptide amidase
   1,6-anhydrous-N-Acetylmuramyl-tetrapeptide + H2O → L-alanine-D-glutamate-meso-2,6-diaminoheptanedioate-D-alanine + 1,6-anhydrous-N-Acetylmuramate  (cytosol)
   Genes: WP_014680175.1 or WP_014680426.1 or WP_014682196.1

18. Anhydrous-N-Acetylmuramyl-tetrapeptide L,D-carboxypeptidase
   1,6-anhydrous-N-Acetylmuramyl-tetrapeptide + H2O → D-Alanine + 1,6-anhydrous-N-Acetylmuramyl-tripeptide  (cytosol)
   Genes: WP_014681925.1

19. Anhydrous-N-Acetylmuramyl-tripeptide amidase
   1,6-anhydrous-N-Acetylmuramyl-tripeptide + H2O → L-alanine-D-glutamate-meso-2,6-diaminoheptanedioate + 1,6-anhydrous-N-Acetylmuramate  (cytosol)
   Genes: WP_014680175.1 or WP_014680426.1 or WP_014682196.1

20. Murein D,D-endopeptidase (murein4px4p) (periplasm)
   H2O + Two disacharide linked murein units, tetrapeptide corsslinked tetrapeptide (A2pm->D-ala) (middle of chain) → Two linked disacharide tetrapeptide murein units (uncrosslinked, middle of chain)  (periplasm)
   Genes: WP_014680369.1

21. Murein lytic transglycosylase (murein4p4p) (periplasm)
   Two linked disacharide tetrapeptide murein units (uncrosslinked, middle of chain) → 2 N-Acetyl-D-glucosamine(anhydrous)N-Acetylmuramyl-tetrapeptide  (periplasm)
   Genes: WP_014682559.1

22. Murein L,D-endopeptidase (murein5px3p) (periplasm)
   H2O + Two disacharide linked murein units, pentapeptide corsslinked tripeptide (A2pm->A2pm) (middle of chain) → Two linked disacharide pentapeptide and tripeptide murein units (uncrosslinked, middle of chain)  (periplasm)
   Genes: WP_014680368.1 or WP_014680531.1 or WP_014680720.1 or WP_014680729.1 or WP_014680914.1 or WP_052308589.1

23. Murein lytic transglycosylase (murein4p3p) (periplasm)
   Two linked disacharide tetrapeptide and tripeptide murein units (uncrosslinked, middle of chain) → N-Acetyl-D-glucosamine(anhydrous)N-Acetylmuramyl-tripeptide + N-Acetyl-D-glucosamine(anhydrous)N-Acetylmuramyl-tetrapeptide  (periplasm)
   Genes: WP_014682559.1

24. GlcNAc-anhMurNAc tripeptide transport in via proton symport (periplasm)
   N-Acetyl-D-glucosamine(anhydrous)N-Acetylmuramyl-tripeptide [periplasm] + H+ [periplasm] → N-Acetyl-D-glucosamine(anhydrous)N-Acetylmuramyl-tripeptide [cytosol] + H+ [cytosol]

25. Murein lytic transglycosylase (murein3p3p) (periplasm)
   Two linked disacharide tripeptide murein units (uncrosslinked, middle of chain) → 2 N-Acetyl-D-glucosamine(anhydrous)N-Acetylmuramyl-tripeptide  (periplasm)
   Genes: WP_014682559.1

Genes: WP_014681925.1, WP_014680175.1, WP_014680426.1, WP_014682196.1, WP_014682204.1, WP_014682272.1, WP_014680369.1, WP_014680368.1, WP_014680531.1, WP_014680720.1, WP_014680729.1, WP_014680914.1, WP_052308589.1, WP_014682559.1, WP_014679138.1

Subsystem: Murein Recycling